# PGSC0003DMG400005196 targets

Organism: Solanum tuberosum
Source: PlantRegMap
Method: promoter scan with the factor's binding motif, no further support

Genes with the motif in their promoter (137):
PGSC0003DMG400028942, PGSC0003DMG400013543, PGSC0003DMG400006905, PGSC0003DMG400040959, PGSC0003DMG400045033, PGSC0003DMG400029453, PGSC0003DMG400028753, PGSC0003DMG400007950, PGSC0003DMG400019619, PGSC0003DMG402007944, PGSC0003DMG400043559, PGSC0003DMG400022168, PGSC0003DMG400001436, PGSC0003DMG400044487, PGSC0003DMG400035061, PGSC0003DMG400044334, PGSC0003DMG400018273, PGSC0003DMG400045011, PGSC0003DMG400001626, PGSC0003DMG400037221, PGSC0003DMG400037383, PGSC0003DMG400040976, PGSC0003DMG400034452, PGSC0003DMG400025168, PGSC0003DMG400041786,
PGSC0003DMG400010399, PGSC0003DMG400012037, PGSC0003DMG400005960, PGSC0003DMG400039321, PGSC0003DMG400030936, PGSC0003DMG400037203, PGSC0003DMG400011454, PGSC0003DMG400037626, PGSC0003DMG400003529, PGSC0003DMG400017163, PGSC0003DMG400009068, PGSC0003DMG400024758, PGSC0003DMG400022829, PGSC0003DMG400030368, PGSC0003DMG402012695, PGSC0003DMG400001627, PGSC0003DMG400012273, PGSC0003DMG400022062, PGSC0003DMG400039200, PGSC0003DMG401001401, PGSC0003DMG400026998, PGSC0003DMG400008752, PGSC0003DMG400043314, PGSC0003DMG400036444, PGSC0003DMG400004702,
PGSC0003DMG400000897, PGSC0003DMG400025480, PGSC0003DMG400044086, PGSC0003DMG400013851, PGSC0003DMG400035275, PGSC0003DMG400005849, PGSC0003DMG400037709, PGSC0003DMG400028486, PGSC0003DMG400041921, PGSC0003DMG400042673, PGSC0003DMG400011695, PGSC0003DMG400020970, PGSC0003DMG400037283, 34G, PGSC0003DMG400003959, PGSC0003DMG400001179, PGSC0003DMG400004285, PGSC0003DMG400011086, PGSC0003DMG400029936, PGSC0003DMG400030572, PGSC0003DMG403028564, PGSC0003DMG400046202, PGSC0003DMG400044350, PGSC0003DMG400010237, PGSC0003DMG400013259,
PGSC0003DMG400028664, PGSC0003DMG400030865, PGSC0003DMG400035708, PGSC0003DMG400007720, PGSC0003DMG400007435, PGSC0003DMG400040210, PGSC0003DMG400015454, PGSC0003DMG401029508, PGSC0003DMG400012008, PGSC0003DMG400045141, PGSC0003DMG400003513, PGSC0003DMG400043450, PGSC0003DMG400040193, PGSC0003DMG402029824, PGSC0003DMG400011046, PGSC0003DMG400008994, PGSC0003DMG400010028, PGSC0003DMG400043337, PGSC0003DMG401004033, PGSC0003DMG400009265, PGSC0003DMG400006871, PGSC0003DMG400036840, PGSC0003DMG400046714, PGSC0003DMG401011095, PGSC0003DMG400030582,
PGSC0003DMG400001351, PGSC0003DMG400022281, TCTP, PGSC0003DMG400034811, PGSC0003DMG400034410, PGSC0003DMG400005333, PGSC0003DMG400009521, PGSC0003DMG400039017, PGSC0003DMG400031081, PGSC0003DMG400000599, PGSC0003DMG400039253, PGSC0003DMG400004847, PGSC0003DMG400023913, PGSC0003DMG400002942, PGSC0003DMG400036249, PGSC0003DMG402022316, PGSC0003DMG400021247, PGSC0003DMG400030101, orf103, PGSC0003DMG400012496, PGSC0003DMG401017626, PGSC0003DMG400043854, PGSC0003DMG400011754, PGSC0003DMG400000195, PGSC0003DMG400026247,
PGSC0003DMG400040563, PGSC0003DMG400045460, PGSC0003DMG400007995, PGSC0003DMG400029573, PGSC0003DMG400043966, PGSC0003DMG400047246, PGSC0003DMG400010791, PGSC0003DMG400009273, PGSC0003DMG400020467, PGSC0003DMG400001830, PGSC0003DMG400029947, PGSC0003DMG400016798
